# miR-485-3p (seed UCAUACA)

Organism: Macaca mulatta
Source: TargetScanHuman 8.0
Method: default predictions from seed matches in 3' UTRs; a lower score predicts stronger repression; sites lie in this species' sequence aligned to the human 3' UTR, and genes are matched by the human symbol

Members: mml-miR-485-3p GUCAUACACGGCUCUCCUCUCU

Cumulative weighted context++ score -0.4 or lower (12):
CCDC179, CCDC68, CCNG2, ELAVL2, HS3ST3B1, KATNBL1, OSTC, RCN2, SMIM14, SRSF2, WIF1, ZNF197

Score from -0.4 to -0.2 (74):
- ADGRG2 (adhesion G protein-coupled receptor G2)
- AK3 (adenylate kinase 3)
- ANKS1B (ankyrin repeat and sterile alpha motif domain containing 1B)
- ARHGAP17 (Rho GTPase activating protein 17)
- ARHGAP20 (Rho GTPase activating protein 20)
- ARHGAP29 (Rho GTPase activating protein 29)
- ASCL4 (achaete-scute family bHLH transcription factor 4)
- CALHM5 (calcium homeostasis modulator family member 5)
- CD46 (CD46 molecule)
- CHRDL1 (chordin like 1)
- CHRNA7 (cholinergic receptor nicotinic alpha 7 subunit)
- CHTOP (chromatin target of PRMT1)
- CTBP1 (C-terminal binding protein 1)
- EVX2 (even-skipped homeobox 2)
- FAM133B (family with sequence similarity 133 member B)
- FAM222B (family with sequence similarity 222 member B)
- FAM76A (family with sequence similarity 76 member A)
- FBXO45 (F-box protein 45)
- FLJ20306
- FUNDC2 (FUN14 domain containing 2)
- GPC1 (glypican 1)
- HACE1 (HECT domain and ankyrin repeat containing E3 ubiquitin protein ligase 1)
- HNRNPA3 (heterogeneous nuclear ribonucleoprotein A3)
- ITM2B (integral membrane protein 2B)
- JAG1 (jagged canonical Notch ligand 1)
- KIAA1239
- KLF6 (KLF transcription factor 6)
- MAT2B (methionine adenosyltransferase 2B)
- MYCBP (MYC binding protein)
- MYCT1 (MYC target 1)
- NANOS1 (nanos C2HC-type zinc finger 1)
- NRF1 (nuclear respiratory factor 1)
- NSMCE4A (NSE4 homolog A, SMC5-SMC6 complex component)
- NUS1 (NUS1 dehydrodolichyl diphosphate synthase subunit)
- NXPH1 (neurexophilin 1)
- PCDHA10 (protocadherin alpha 10)
- PCDHA13 (protocadherin alpha 13)
- PEX5 (peroxisomal biogenesis factor 5)
- PI4K2A (phosphatidylinositol 4-kinase type 2 alpha)
- PM20D2 (peptidase M20 domain containing 2)
- POM121C (POM121 transmembrane nucleoporin C)
- PREX2 (phosphatidylinositol-3,4,5-trisphosphate dependent Rac exchange factor 2)
- PROX1 (prospero homeobox 1)
- PRPH2 (peripherin 2)
- QNG1 (Q-nucleotide N-glycosylase 1)
- RAP1B (RAP1B, member of RAS oncogene family)
- RHOQ (ras homolog family member Q)
- RIMBP3
- RIMBP3B
- RIPPLY3 (ripply transcriptional repressor 3)
- RNF19B (ring finger protein 19B)
- RPL22 (ribosomal protein L22)
- SCOC (short coiled-coil protein)
- SEPTIN2 (septin 2)
- SLC7A6OS (solute carrier family 7 member 6 opposite strand)
- SMPX (small muscle protein X-linked)
- SNAI2 (snail family transcriptional repressor 2)
- SOX7 (SRY-box transcription factor 7)
- SP9 (Sp9 transcription factor)
- SPRYD3 (SPRY domain containing 3)
- STMN2 (stathmin 2)
- TBX15 (T-box transcription factor 15)
- TCF7L2 (transcription factor 7 like 2)
- THBS1 (thrombospondin 1)
- TRIM8 (tripartite motif containing 8)
- TTC39A (tetratricopeptide repeat domain 39A)
- UBE2E3 (ubiquitin conjugating enzyme E2 E3)
- UBE2Q1 (ubiquitin conjugating enzyme E2 Q1)
- UGT8 (UDP glycosyltransferase 8)
- VAPB (VAMP associated protein B and C)
- YPEL4 (yippee like 4)
- ZFAND5 (zinc finger AN1-type containing 5)
- ZIC2 (Zic family member 2)
- ZMAT1 (zinc finger matrin-type 1)

Score weaker than -0.2, or not scored (340):
WLS, TLE2, SOX9, POPDC1, MEIS2, CHD7, KPNA2, GJA9, MAPKAPK2, POU3F3, TSLIG3B, VAPA, ZBTB7C, CDYL2, SRSF10, GGCX, CACNA1B, WIPF2, SLC5A3, CKAP5, KBTBD8, PDZD2, PCDHA7, POLR1C, ZMYM4,
RNF145, GPC6, PCSK5, RSF1, FTO, INIP, AFF4, TRIM10, CGGBP1, HOXB2, NCAPD3, SALL4, OTUD4, BBX, GABRA4, NFYB, BCOR, TMEM170B, NSD2, AC074091.13, TPP2, MEGF9, TSHZ2, TANC2, RORA,
CCNO, ZNF281, TMEM108, FOSL2, MMGT1, REPS2, TRIB2, SEPTIN11, PCDHA8, SLC7A14, AGO2, CDK16, AZIN1, MFN1, CHSY1, STIM2, SETD7, PIK3R3, MXI1, AQP9, TRIM24, ADAM17, CDC37L1, AUTS2, PPARGC1A,
SHH, SLITRK4, CDYL, PCDHA4, ZBTB43, CUL3, HS6ST3, GBX2, HDAC4, FAM13A, GOLIM4, PRKCA, GAS7, RYR2, PHF1, FAM168A, CPEB3, PVRL3, PNRC2, TIMM9, TMEM106B, UIMC1, IGF2BP1, CALCRL, FAR2,
TENM1, TNFAIP3, HOOK3, SEC23IP, LANCL3, TSHZ3, CADM4, SNPH, PCDHAC2, SIPA1L1, PKIA, FGF12, GRIK3, KIF21A, SLC12A7, HNRNPH1, UBXN7, KMT5A, GHITM, CHRFAM7A, ULK2, PCDHA1, DCUN1D5, SOAT1, PDE4D,
MAML3, PCDHA9, KMT2C, DYRK1A, WDR33, CLSTN2, SLC25A16, GIGYF2, KLHL15, RETREG3, CNKSR3, WDR7, RAB4A, USP12, ACVR1C, NR3C1, KDM5A, GPRIN3, FMR1, KANSL1L, C11orf45, MYO1E, SOX11, NRXN1, MAPKBP1,
BLTP2, ATAD5, HCN1, FOXK1, SUPT3H, LPGAT1, ERC2, GNAI1, TENM2, RHOA, MYOCD, CPLX2, STX2, CNTNAP5, IL6ST, GATAD2B, EMC7, ZNF639, PURB, MAGI2, METTL8, TCF7, HCFC2, PUM2, SENP1,
GARRE1, TMEM248, PDIA6, RUNX2, RGS14, SENP7, EIF3B, PPP1R12A, BEND3, RBMS1, EPN2, C2H3orf70, RBM26, OTULINL, PDE10A, PTPRD, TNPO1, SOCS4, VLDLR, STYX, TOP1, PCDHA12, ANK3, MAGT1, CEP170,
NTM, TRIM2, APBB2, PANK3, GRAMD1B, FGF2, SP1, MEIS1, MOCS1, GSK3B, CAMSAP1, MAFB, PDCD6IP, ERI2, NLK, HMBOX1, ABCG2, ABTB2, UBR3, TSC22D2, MIDN, MTF2, C6orf106, BOD1L1, CNOT6L,
LHX1, SPRED2, CASK, SPCS2, DCAF10, SMAD4, PISD, VCAN, SLC6A5, MED13, STK35, TXNDC5, VEZF1, DAGLA, PHC3, FXR2, PCDHA11, TMEM178B, PCDHAC1, DLC1, XPO7, THRA, FOXP2, C11orf73, RNF44,
GPR180, USP49, SNTG1, DYRK2, HOXD11, NR4A2, CCNT2, RUNX1T1, KLHL32, PAQR8, DNAJC3, GINS2, PCDHA5, SYNE2, EPB41L1, KAT7, FZD2, CCER1, MALSU1, BACH2, TMEM184B, PEX5L, YAF2, FOXN3, PACS2,
SEMA7A, SGIP1, RALGAPB, SMG1, KIF21B, NOTCH2, LIMD1, MORC3, ZER1, GRID1, COMMD3-BMI1, MAP2K1, TNFSF15, TXLNG, ARID1A, NFIA, PNN, ADCYAP1, NR1D2, SOX6, PTPRF, BMI1, RIMBP3C, RYBP, ME2,
CPNE4, VPS45, ZNF770, SOCS2, ATP1B1, ALG10B, DNM1L, UBE2W, RC3H1, MLLT4, DDHD1, PIAS1, PCDHA3, FBN2, PPM1A, RNF220, DNAJA1, NLN, FIGN, DDX3X, PLCXD3, ETV1, SP3, PPP3R1, GNB1,
PLEKHA3, LSAMP, ORMDL1, MCU, TOX3, RABEP1, LNPEP, PCDHA2, SERTAD4, SIK3, PRPF40A, PCGF3, RNF38, CCDC85A, PCDHA6
